Fatty acid degradation in Cryptococcus gattii serotype B (strain WM276 / ATCC MYA-4071)
Subsystem of Path2Models BMID000000142614, a genome-scale metabolic model of Cryptococcus gattii serotype B (strain WM276 / ATCC MYA-4071). It holds 26 reactions and 14 genes.
The model assigns no subsystems; reactions are grouped by the KEGG pathway of their KEGG reaction, so a group may be only a fragment of its pathway. Arrows are two-way because the pipeline did not curate directions.

reaction | equation | compartment | EC | gene rule | PMID
myristoyl-CoA:acetylCoA C-myristoyltransferase | CoA + 3-oxopalmitoyl-CoA(4-) <-> acetyl-CoA(4-) + myristoyl-CoA(4-) | intracellular | 2.3.1.155, 2.3.1.16, 2.3.1.9 | CGB_A5350W | -
Lauroyl-CoA:acetyl-CoA C-acyltransferase | CoA + 3-oxotetradecanoyl-CoA <-> acetyl-CoA(4-) + lauroyl-CoA(4-) | intracellular | 2.3.1.155, 2.3.1.16, 2.3.1.9 | CGB_A5350W | -
Decanoyl-CoA:acetyl-CoA C-acyltransferase | CoA + 3-oxolauroyl-CoA <-> acetyl-CoA(4-) + decanoyl-CoA | intracellular | 2.3.1.155, 2.3.1.16, 2.3.1.9 | CGB_A5350W | -
Octanoyl-CoA:acetyl-CoA C-acyltransferase | CoA + 3-oxodecanoyl-CoA <-> acetyl-CoA(4-) + octanoyl-CoA(4-) | intracellular | 2.3.1.155, 2.3.1.16, 2.3.1.9 | CGB_A5350W | -
Hexanoyl-CoA:acetyl-CoA C-acyltransferase | CoA + 3-oxooctanoyl-CoA <-> acetyl-CoA(4-) + hexanoyl-CoA | intracellular | 2.3.1.155, 2.3.1.16, 2.3.1.9 | CGB_A5350W | -
butanoyl-CoA:acetyl-CoA C-butanoyltransferase | CoA + 3-oxohexanoyl-CoA <-> acetyl-CoA(4-) + butanoyl-CoA | intracellular | 2.3.1.155, 2.3.1.16, 2.3.1.9 | CGB_A5350W or CGB_C7600W | -
Acetyl-CoA:acetyl-CoA C-acetyltransferase | CoA + acetoacetyl-CoA(4-) <-> 2 acetyl-CoA(4-) | intracellular | 2.3.1.16, 2.3.1.9 | CGB_C7600W | -
Butanoyl-CoA:oxygen 2-oxidoreductase | H(+) + crotonoyl-CoA(4-) + FADH2 <-> H(+) + butanoyl-CoA + FAD | intracellular | 1.3.3.6, 1.3.8.1, 1.3.8.7, 1.3.99.-, 1.3.99.2, 1.3.99.3 | CGB_D8360C or CGB_G6390W | -
Hexanoyl-CoA:(acceptor) 2,3-oxidoreductase | H(+) + FADH2 + trans-hex-2-enoyl-CoA <-> H(+) + hexanoyl-CoA + FAD | intracellular | 1.3.3.6, 1.3.8.1, 1.3.8.7, 1.3.8.8, 1.3.99.-, 1.3.99.13, 1.3.99.2, 1.3.99.3 | CGB_D8360C or CGB_G6390W | -
Octanoyl-CoA:oxygen 2-oxidoreductase | H(+) + octanoyl-CoA(4-) + FAD <-> H(+) + FADH2 + trans-oct-2-enoyl-CoA | intracellular | 1.3.3.6, 1.3.8.7, 1.3.8.8, 1.3.99.-, 1.3.99.13, 1.3.99.3 | CGB_D8360C or CGB_G6390W | -
(S)-Hydroxyoctanoyl-CoA hydro-lyase | H2O + trans-oct-2-enoyl-CoA <-> (S)-3-hydroxyoctanoyl-CoA | intracellular | 4.2.1.17, 4.2.1.74 | CGB_H0630W | -
Decanoyl-CoA:(acceptor) 2,3-oxidoreductase | H(+) + FADH2 + trans-dec-2-enoyl-CoA <-> H(+) + decanoyl-CoA + FAD | intracellular | 1.3.3.6, 1.3.8.7, 1.3.8.8, 1.3.99.-, 1.3.99.13, 1.3.99.3 | CGB_D8360C or CGB_G6390W | -
Lauroyl-CoA:(acceptor) 2,3-oxidoreductase | H(+) + lauroyl-CoA(4-) + FAD <-> H(+) + FADH2 + trans-dodec-2-enoyl-CoA(4-) | intracellular | 1.3.3.6, 1.3.8.7, 1.3.8.8, 1.3.99.-, 1.3.99.13, 1.3.99.3 | CGB_D8360C or CGB_G6390W | -
(S)-3-Hydroxydodecanoyl-CoA hydro-lyase | H2O + trans-dodec-2-enoyl-CoA(4-) <-> (S)-3-hydroxylauroyl-CoA | intracellular | 4.2.1.17, 4.2.1.74 | CGB_H0630W | -
Tetradecanoyl-CoA:(acceptor) 2,3-oxidoreductase | H(+) + myristoyl-CoA(4-) + FAD <-> H(+) + FADH2 + trans-tetradec-2-enoyl-CoA | intracellular | 1.3.3.6, 1.3.8.7, 1.3.8.8, 1.3.8.9, 1.3.99.-, 1.3.99.13, 1.3.99.3 | CGB_D8360C or CGB_G6390W | -
(S)-3-Hydroxytetradecanoyl-CoA hydro-lyase | H2O + trans-tetradec-2-enoyl-CoA <-> (S)-3-hydroxytetradecanoyl-CoA | intracellular | 4.2.1.17, 4.2.1.74 | CGB_H0630W | -
(S)-Hydroxydecanoyl-CoA hydro-lyase | H2O + trans-dec-2-enoyl-CoA <-> (S)-3-hydroxydecanoyl-CoA | intracellular | 4.2.1.17, 4.2.1.74 | CGB_H0630W | -
(S)-Hydroxyhexanoyl-CoA hydro-lyase | H2O + trans-hex-2-enoyl-CoA <-> (S)-3-hydroxyhexanoyl-CoA | intracellular | 4.2.1.-, 4.2.1.17, 4.2.1.74 | CGB_H0630W | -
(S)-3-Hydroxybutanoyl-CoA hydro-lyase | H2O + crotonoyl-CoA(4-) <-> (S)-3-hydroxybutanoyl-CoA(4-) | intracellular | 4.2.1.-, 4.2.1.116, 4.2.1.17, 4.2.1.55 | CGB_H0630W | -
(S)-3-Hydroxybutanoyl-CoA:NAD+ oxidoreductase | H(+) + NADH(2-) + acetoacetyl-CoA(4-) <-> (S)-3-hydroxybutanoyl-CoA(4-) + NAD(+) | intracellular | 1.1.1.157, 1.1.1.211, 1.1.1.35 | CGB_G0430C | -
primary_alcohol:NAD+ oxidoreductase | H(+) + NADH(2-) + aldehyde <-> NAD(+) + a primary alcohol | intracellular | 1.1.1.1, 1.1.1.71 | CGB_E0680C or CGB_G6110W or CGB_M2320C | -
Aldehyde:NAD+ oxidoreductase | H2O + aldehyde + NAD(+) <-> 2 H(+) + NADH(2-) + fatty acid anion | intracellular | 1.2.1.3, 1.2.1.5 | CGB_A8240C | -
Glutaryl-CoA:(acceptor) 2,3-oxidoreductase (decarboxylating) | H(+) + CO(2) + crotonoyl-CoA(4-) + FADH2 <-> 2 H(+) + glutaryl-CoA(5-) + FAD | intracellular | 1.3.8.6, 1.3.99.7 | CGB_G2370C | -
Palmitoyl-CoA:oxygen 2-oxidoreductase | H(+) + palmitoyl-CoA + FAD <-> H(+) + FADH2 + (E)-hexadec-2-enoyl-CoA | intracellular | 1.3.3.6, 1.3.8.7, 1.3.8.8, 1.3.8.9, 1.3.99.-, 1.3.99.13, 1.3.99.3 | CGB_D8360C or CGB_G6390W | -
(S)-3-Hydroxyhexadecanoyl-CoA hydro-lyase | H2O + (E)-hexadec-2-enoyl-CoA <-> (S)-3-hydroxypalmitoyl-CoA | intracellular | 4.2.1.17, 4.2.1.74 | CGB_H0630W | -
Palmitate:CoA ligase (AMP-forming) | diphosphate(3-) + AMP + palmitoyl-CoA <-> palmitate + CoA + ATP | intracellular | 6.2.1.12, 6.2.1.3 | CGB_C9090C or CGB_H1320W or CGB_B1110W | -

Genes: CGB_H0630W, CGB_A5350W, CGB_C7600W, CGB_D8360C, CGB_G6390W, CGB_E0680C, CGB_G6110W, CGB_M2320C, CGB_G2370C, CGB_A8240C, CGB_C9090C, CGB_H1320W, CGB_B1110W, CGB_G0430C